FMN biosynthesis in Streptomyces taklimakanensis

Class: Cofactor biosynthesis. Proteins placed by automatic annotation (unreviewed entries).

Sub-pathway: FMN from riboflavin (ATP route)
Step 1 of 1: riboflavin kinase (EC 2.7.1.26); FAD synthase (EC 2.7.7.2). Genes: F0L17_19555 (A0A6G2BG57)
  riboflavin + ATP = FMN + ADP + H(+) [RHEA:14357]
  FMN + ATP + H(+) = FAD + diphosphate [RHEA:17237]
